MapMan bin: Cell cycle organisation > cell cycle control > cyclin-dependent regulation > cyclin-dependent protein kinase inhibitor activities
Species: Daucus carota
Database: MapMan bin assignment (PLAZA 5.0)
Identifier: 13.1.1.3
Parent bin: Cell cycle organisation > cell cycle control > cyclin-dependent regulation
Child terms with annotated genes: Cell cycle organisation > cell cycle control > cyclin-dependent regulation > cyclin-dependent protein kinase inhibitor activities > inhibitor (KRP/ICK) (9); Cell cycle organisation > cell cycle control > cyclin-dependent regulation > cyclin-dependent protein kinase inhibitor activities > inhibitor (SIM) (19)

Cell cycle organisation > cell cycle control > cyclin-dependent regulation > cyclin-dependent protein kinase inhibitor activities > inhibitor (KRP/ICK) (9):
- DCAR_001627
- DCAR_004718
- DCAR_010902
- DCAR_012640
- DCAR_022035
- DCAR_024480
- DCAR_025727
- DCAR_029028
- DCAR_030792

Cell cycle organisation > cell cycle control > cyclin-dependent regulation > cyclin-dependent protein kinase inhibitor activities > inhibitor (SIM) (19):
DCAR_005325 DCAR_023246 DCAR_015498 DCAR_011429 DCAR_026517 DCAR_019059 DCAR_005974 DCAR_024436 DCAR_007058 DCAR_020849 DCAR_010225 DCAR_014750 DCAR_014682 DCAR_017869 DCAR_031542 DCAR_007435 DCAR_018755 DCAR_027604 DCAR_021721
